One subsystem of Gut microbiome atlas model msp_0323, a genome-scale metabolic model of unclassified Clostridiales (metagenomic species pangenome msp_0323): 49 reactions.
The model file names no subsystems; reactions are grouped by the subsystem or pathway that their identifiers have in BiGG, VMH, KEGG or MetaCyc, so a group may be only a fragment of its pathway.

1. rxn00107, EC 2.7.4.6
   ATP + 2'-Deoxy-5-hydroxymethylcytidine-5'-diphosphate ⇌ ADP + 2'-Deoxy-5-hydroxymethylcytidine-5'-triphosphate  (cytosol)

2. ATP:nucleoside-diphosphate phosphatransferase, EC 2.7.4.6
   ATP + UDP ⇌ ADP + UTP  (cytosol)

3. UTP:cytidine 5'-phosphotransferase, EC 2.7.1.48
   UTP + Cytidine → UDP + CMP  (cytosol)

4. UTP:ammonia ligase(ADP-forming), EC 6.3.4.2
   ATP + NH3 + UTP ⇌ ADP + Phosphate + CTP + 2 H+  (cytosol)

5. ATP:nucleoside-diphosphate phosphatransferase, EC 2.7.4.6
   ATP + CDP ⇌ ADP + CTP  (cytosol)

6. UTP:ammonia ligase(ADP-forming), EC 6.3.4.2
   H2O + ATP + L-Glutamine + UTP → ADP + Phosphate + L-Glutamate + CTP + 2 H+  (cytosol)

7. UTP:uridine 5'-phosphotransferase, EC 2.7.1.48
   UTP + Uridine → UDP + UMP  (cytosol)

8. ATP:nucleoside-phosphate phosphotransferase, EC 2.7.4.4, 2.7.4.14, 2.7.4.22, 2.7.4.-
   ATP + UMP ⇌ ADP + UDP  (cytosol)

9. Uridine 5'-monophosphate phosphohydrolase, EC 3.1.3.5, 3.1.3.5
   H2O + UMP → Phosphate + H+ + Uridine  (cytosol)

10. ATP:uridine 5'-phosphotransferase, EC 2.7.1.48
   ATP + Uridine → ADP + UMP  (cytosol)

11. Orotidine-5'-phosphate carboxy-lyase, EC 4.1.1.23
   H+ + Orotidylic acid ⇌ CO2 + UMP  (cytosol)

12. GTP:uridine 5'-phosphotransferase, EC 2.7.1.48
   GTP + Uridine → GDP + UMP  (cytosol)

13. ITP:uridine 5'-phosphotransferase, EC 2.7.1.48
   ITP + Uridine → IDP + UMP  (cytosol)

14. Uridine:orthophosphate ribosyltransferase, EC 2.4.2.2, 2.4.2.3
   Phosphate + H+ + Uridine ⇌ Uracil + Ribose 1-phosphate  (cytosol)

15. UMP:pyrophosphate phosphoribosyltransferase, EC 2.4.2.9
   Uracil + PRPP → PPi + UMP  (cytosol)

16. deoxyuridine:orthophosphate 2-deoxy-D-ribosyltransferase, EC 2.4.2.1, 2.4.2.4, 2.4.2.23, 2.4.2.2
   Phosphate + H+ + Deoxyuridine ⇌ Uracil + deoxyribose-1-phosphate  (cytosol)

17. Thymidine:orthophosphate deoxyribosyltransferase, EC 2.4.2.4
   Phosphate + H+ + Thymidine ⇌ Thymine + deoxyribose-1-phosphate  (cytosol)

18. Cytidine:orthophosphate alpha-D-ribosyltransferase, EC 2.4.2.2
   Phosphate + H+ + Cytidine ⇌ Cytosine + Ribose 1-phosphate  (cytosol)

19. Cytidine-5'-monophosphate phosphoribo(deoxyribo)hydrolase, EC 3.2.2.10
   H2O + CMP ⇌ ribose-5-phosphate + Cytosine  (cytosol)

20. dGTP:uridine 5'-phosphotransferase, EC 2.7.1.48
   dGTP + Uridine → UMP + dGDP  (cytosol)

21. dUTP:uridine 5'-phosphotransferase, EC 2.7.1.48
   Uridine + dUTP → UMP + dUDP  (cytosol)

22. ATP:dTMP phosphotransferase, EC 2.7.4.4, 2.7.4.9
   ATP + dUMP ⇌ ADP + dUDP  (cytosol)

23. ATP:nucleoside-diphosphate phosphatransferase, EC 2.7.4.6
   ATP + dUDP ⇌ ADP + dUTP  (cytosol)

24. dUTP nucleotidohydrolase, EC 3.6.1.19, 3.6.1.23
   H2O + dUTP → PPi + dUMP  (cytosol)

25. 5'-nucleotidase (dUMP), EC 3.1.3.5, 3.1.3.5
   H2O + dUMP → Phosphate + H+ + Deoxyuridine  (cytosol)

26. ATP:deoxyuridine 5'-phosphotransferase, EC 2.7.1.21
   ATP + Deoxyuridine → ADP + dUMP  (cytosol)

27. dUTP:cytidine 5'-phosphotransferase, EC 2.7.1.48
   dUTP + Cytidine → CMP + dUDP  (cytosol)

28. Ribonucleotide reductase: UTP, EC 1.17.4.2
   UTP + trdrd → H2O + dUTP + trdox  (cytosol)

29. Cytidine-5'-monophosphate phosphohydrolase, EC 3.1.3.5, 3.1.3.5
   H2O + CMP → Phosphate + H+ + Cytidine  (cytosol)

30. ATP:cytidine 5'-phosphotransferase, EC 2.7.1.48
   ATP + Cytidine → ADP + CMP  (cytosol)

31. GTP:cytidine 5'-phosphotransferase, EC 2.7.1.48
   GTP + Cytidine → GDP + CMP  (cytosol)

32. ITP:cytidine 5'-phosphotransferase, EC 2.7.1.48
   ITP + Cytidine → CMP + IDP  (cytosol)

33. Cytidine aminohydrolase, EC 3.5.4.5
   H2O + H+ + Cytidine → NH3 + Uridine  (cytosol)

34. dGTP:cytidine 5'-phosphotransferase, EC 2.7.1.48
   dGTP + Cytidine → CMP + dGDP  (cytosol)

35. ATP:CMP phosphotransferase, EC 2.7.4.14
   ATP + CMP ⇌ ADP + CDP  (cytosol)

36. Carbon-dioxide:L-glutamine amido-ligase (ADP-forming,, EC 6.3.5.5
   H2O + 2 ATP + L-Glutamine + H2CO3 → 2 ADP + Phosphate + L-Glutamate + H+ + Carbamoylphosphate  (cytosol)

37. Carbamoyl-phosphate:L-aspartate carbamoyltransferase, EC 2.1.3.2
   L-Aspartate + Carbamoylphosphate → Phosphate + 2 H+ + N-Carbamoyl-L-aspartate  (cytosol)

38. (S)-Dihydroorotate amidohydrolase, EC 3.5.2.3
   H2O + S-Dihydroorotate ⇌ H+ + N-Carbamoyl-L-aspartate  (cytosol)

39. N-Carbamoyl-beta-alanine amidohydrolase, EC 3.5.1.6
   H2O + 2 H+ + 3-Ureidopropanoate → CO2 + NH3 + beta-Alanine  (cytosol)

40. (S)-Dihydroorotate:(acceptor) oxidoreductase, EC 1.3.1.14, 1.3.99.11, 1.3.3.2
   NADH + H+ + Orotate → NAD + S-Dihydroorotate  (cytosol)

41. Orotidine-5'-phosphate:pyrophosphate phosphoribosyltransferase, EC 2.4.2.10
   PRPP + Orotate → PPi + Orotidylic acid  (cytosol)

42. ATP:dTMP phosphotransferase, EC 2.7.4.12, 2.7.4.9
   ATP + dTMP ⇌ ADP + dTDP  (cytosol)

43. Deoxycytidine aminohydrolase, EC 3.5.4.14, 3.5.4.5
   H2O + H+ + Deoxycytidine → NH3 + Deoxyuridine  (cytosol)

44. 2',3'-Cyclic UMP 3'-nucleotidohydrolase, EC 3.1.4.16
   H2O + 2',3'-Cyclic UMP → 3'-UMP  (cytosol)

45. Uridine 3'-monophosphate phosphohydrolase, EC 3.1.3.6
   H2O + 3'-UMP → Phosphate + H+ + Uridine  (cytosol)

46. 2',3'-Cyclic CMP 3'-nucleotidohydrolase, EC 3.1.4.16
   H2O + 2',3'-Cyclic CMP → 3'-CMP  (cytosol)

47. Cytidine 3'-phosphate phosphohydrolase, EC 3.1.3.6
   H2O + 3'-CMP → Phosphate + H+ + Cytidine  (cytosol)

48. 3-Ureidoisobutyrate amidohydrolase, EC 3.5.1.6
   H2O + 2 H+ + 3-Ureidoisobutyrate → CO2 + NH3 + 3-Aminoisobutanoate  (cytosol)

49. TRDR, EC 1.6.4.5, 1.8.1.9
   NADP + trdrd → NADPH + H+ + trdox  (cytosol)

Subsystem: Pyrimidine metabolism